L-leucine biosynthesis in Mangrovimonas spongiae

Class: Amino-acid biosynthesis. Proteins placed by automatic annotation (unreviewed entries).

Sub-pathway: L-leucine from 3-methyl-2-oxobutanoate
Step 2 of 4: 3-isopropylmalate dehydratase (EC 4.2.1.33). Genes: leuC (EJA19_08415, A0A3R9MGG2), leuD (EJA19_08410, A0A428K0H1)
  (2R,3S)-3-isopropylmalate = (2S)-2-isopropylmalate [RHEA:32287]
Step 3 of 4: 3-isopropylmalate dehydrogenase (EC 1.1.1.85). Genes: leuB (EJA19_08405, A0A3R9N655)
  (2R,3S)-3-isopropylmalate + NAD(+) = 4-methyl-2-oxopentanoate + CO2 + NADH [RHEA:32271]
Step 4 of 4: branched-chain-amino-acid transaminase (EC 2.6.1.42). Genes: EJA19_09160 (A0A3R9MCY2)
  L-leucine + 2-oxoglutarate = 4-methyl-2-oxopentanoate + L-glutamate [RHEA:18321]
  L-valine + 2-oxoglutarate = 3-methyl-2-oxobutanoate + L-glutamate [RHEA:24813]
  L-isoleucine + 2-oxoglutarate = (S)-3-methyl-2-oxopentanoate + L-glutamate [RHEA:24801]
Step 4 of 4: branched-chain-amino-acid transaminase (EC 2.6.1.42). Genes: EJA19_07080 (A0A428K2X3)
  L-valine + 2-oxoglutarate = 3-methyl-2-oxobutanoate + L-glutamate [RHEA:24813]
  L-leucine + 2-oxoglutarate = 4-methyl-2-oxopentanoate + L-glutamate [RHEA:18321]
  L-isoleucine + 2-oxoglutarate = (S)-3-methyl-2-oxopentanoate + L-glutamate [RHEA:24801]
